Peptidoglycan biosynthesis in Marinilactibacillus piezotolerans

Class: Cell wall biogenesis. Proteins placed by automatic annotation (unreviewed entries).

Member: D-alanine--D-alanine ligase (EC 6.3.2.4). Genes: ddl (SAMN04488569_103021, A0A1I3Z7X0)
  2 D-alanine + ATP = D-alanyl-D-alanine + ADP + phosphate + H(+) [RHEA:11224]
Member: UDP-N-acetylmuramate dehydrogenase (EC 1.3.1.98). Genes: murB (SAMN04488569_100717, A0A1I3W938)
  UDP-N-acetyl-alpha-D-muramate + NADP(+) = UDP-N-acetyl-3-O-(1-carboxyvinyl)-alpha-D-glucosamine + NADPH + H(+) [RHEA:12248]
Member: glutamate racemase (EC 5.1.1.3). Genes: murI (SAMN04488569_10188, A0A1I3XZY1)
  L-glutamate = D-glutamate [RHEA:12813]
Member: UDP-N-acetylmuramoyl-L-alanine--D-glutamate ligase (EC 6.3.2.9). Genes: murD (SAMN04488569_103120, A0A1I3ZAX0)
  UDP-N-acetyl-alpha-D-muramoyl-L-alanine + D-glutamate + ATP = UDP-N-acetyl-alpha-D-muramoyl-L-alanyl-D-glutamate + ADP + phosphate + H(+) [RHEA:16429]
Member: UDP-N-acetylglucosamine 1-carboxyvinyltransferase (EC 2.5.1.7). Genes: murA (SAMN04488569_100628, A0A1I3W547), murA (SAMN04488569_103018, A0A1I3Z7U2)
  phosphoenolpyruvate + UDP-N-acetyl-alpha-D-glucosamine = UDP-N-acetyl-3-O-(1-carboxyvinyl)-alpha-D-glucosamine + phosphate [RHEA:18681]
Member: phospho-N-acetylmuramoyl-pentapeptide-transferase (EC 2.7.8.13). Genes: mraY (SAMN04488569_103119, A0A1I3ZB79)
  UDP-N-acetyl-alpha-D-muramoyl-L-alanyl-gamma-D-glutamyl-L-lysyl-D-alanyl-D-alanine + di-trans,octa-cis-undecaprenyl phosphate = Mur2Ac(oyl-L-Ala-gamma-D-Glu-L-Lys-D-Ala-D-Ala)-di-trans,octa-cis-undecaprenyl diphosphate + UMP [RHEA:21920]
Member: undecaprenyldiphospho-muramoylpentapeptide beta-N-acetylglucosaminyltransferase (EC 2.4.1.227). Genes: murG (SAMN04488569_103121, A0A1I3ZAQ5)
  Mur2Ac(oyl-L-Ala-gamma-D-Glu-L-Lys-D-Ala-D-Ala)-di-trans,octa-cis-undecaprenyl diphosphate + UDP-N-acetyl-alpha-D-glucosamine = beta-D-GlcNAc-(1->4)-Mur2Ac(oyl-L-Ala-gamma-D-Glu-L-Lys-D-Ala-D-Ala)-di-trans,octa-cis-undecaprenyl diphosphate + UDP + H(+) [RHEA:23192]
Member: UDP-N-acetylmuramate--L-alanine ligase (EC 6.3.2.8). Genes: murC (SAMN04488569_10476, A0A1I4ACD3)
  UDP-N-acetyl-alpha-D-muramate + L-alanine + ATP = UDP-N-acetyl-alpha-D-muramoyl-L-alanine + ADP + phosphate + H(+) [RHEA:23372]
Member: UDP-N-acetylmuramoyl-tripeptide--D-alanyl-D-alanine ligase (EC 6.3.2.10). Genes: murF (SAMN04488569_103022, A0A1I3Z8Z7)
  D-alanyl-D-alanine + UDP-N-acetyl-alpha-D-muramoyl-L-alanyl-gamma-D-glutamyl-meso-2,6-diaminopimelate + ATP = UDP-N-acetyl-alpha-D-muramoyl-L-alanyl-gamma-D-glutamyl-meso-2,6-diaminopimeloyl-D-alanyl-D-alanine + ADP + phosphate + H(+) [RHEA:28374]
  UDP-N-acetyl-alpha-D-muramoyl-L-alanyl-gamma-D-glutamyl-L-lysine + D-alanyl-D-alanine + ATP = UDP-N-acetyl-alpha-D-muramoyl-L-alanyl-gamma-D-glutamyl-L-lysyl-D-alanyl-D-alanine + ADP + phosphate + H(+) [RHEA:16085]
Other members. Genes: SAMN04488569_101610 (A0A1I3XPL3), murE (SAMN04488569_103614, A0A1I3ZPM9), SAMN04488569_105731 (A0A1I4AX31)
